Organism: Thermocatellispora tengchongensis. Proteins placed by automatic annotation (unreviewed entries).

Member: glutathione gamma-glutamate hydrolase (EC 3.4.19.13); gamma-glutamyltransferase (EC 2.3.2.2). Genes: HNP84_004640 (A0A840P8G3)
  glutathione + H2O = L-cysteinylglycine + L-glutamate [RHEA:28807]
  an S-substituted glutathione + H2O = an S-substituted L-cysteinylglycine + L-glutamate [RHEA:59468]
  an N-terminal (5-L-glutamyl)-[peptide] + an alpha-amino acid = 5-L-glutamyl amino acid + an N-terminal L-alpha-aminoacyl-[peptide] [RHEA:23904]

Pathway: glutathione metabolism (sulfur metabolism) in Thermocatellispora tengchongensis.
